A KEGG organism pathway
Organism: Mongoliitalea daihaiensis (Prokaryotes > Bacteria > Bacteroidota > Mongoliitalea)
Genes are placed on KEGG's reference pathway by orthology. The organism may not use every step.

Interactions and regulation (reference wiring, genes placed by orthology):
  IPZ59_18575 [MMAB] activates Cob(II)alamin by binding.
  Cobamide coenzyme activates scpA/IPZ59_19750 [MUT].
  Cobamide coenzyme binds meaB.
  meaB binds scpA/IPZ59_19750 [MUT].

Genes:
  IPZ59_18575: cob(I)yrinic acid a,c-diamide adenosyltransferase [K00798; EC 2.5.1.17]
  meaB (IPZ59_19775): methylmalonyl Co-A mutase-associated GTPase MeaB [K07588; EC 3.6.5.-]
  scpA (IPZ59_19745): methylmalonyl-CoA mutase [K01847; EC 5.4.99.2]
  IPZ59_19750: hypothetical protein [K01847; EC 5.4.99.2]
  IPZ59_13000: homocysteine S-methyltransferase family protein [K00548; EC 2.1.1.13]
  metH (IPZ59_13005): methionine synthase [K00548; EC 2.1.1.13]

The pathway described above: Cobalamin transport and metabolism - Mongoliitalea daihaiensis
KEGG pathway mda04980
Class: Organismal Systems > Digestive system
